A KEGG organism pathway
Organism: Paenibacillus donghaensis (Prokaryotes > Bacteria > Bacilli > Paenibacillus)
Derived from the reference map by orthology, which does not show that the pathway is active here.

Reaction sequence 1:
(1) D-Galactose <=> alpha-D-Galactose (R10619, EC 5.1.3.3). Catalysed by aldose 1-epimerase: B9T62_26370, B9T62_09940.
(2) alpha-D-Galactose => alpha-D-Galactose 1-phosphate. ATP + alpha-D-Galactose <=> ADP + alpha-D-Galactose 1-phosphate (R01092, EC 2.7.1.6). Catalysed by galactokinase: B9T62_03655.
(3) alpha-D-Galactose 1-phosphate + UDP-glucose <=> UDP-alpha-D-galactose + D-Glucose 1-phosphate. UDP-glucose + alpha-D-Galactose 1-phosphate <=> D-Glucose 1-phosphate + UDP-alpha-D-galactose (R00955, EC 2.7.7.12). Catalysed by UDPglucose--hexose-1-phosphate uridylyltransferase: B9T62_03665.
(4) UDP-alpha-D-galactose <=> UDP-glucose. UDP-glucose <=> UDP-alpha-D-galactose (R00291, EC 5.1.3.2). Catalysed by UDP-glucose 4-epimerase: B9T62_03005, galE (B9T62_03660).

Further reactions:
  D-Tagatose 6-phosphate <=> D-Tagatose 1,6-bisphosphate. D-Tagatose 6-phosphate + ATP <=> D-Tagatose 1,6-bisphosphate + ADP (R03236, EC 2.7.1.11). Catalysed by 6-phosphofructokinase 1: pfkA (B9T62_07485).
  D-Tagatose 6-phosphate <=> D-Tagatose 1,6-bisphosphate. CTP + D-Tagatose 6-phosphate <=> CDP + D-Tagatose 1,6-bisphosphate (R03237, EC 2.7.1.11). Catalysed by 6-phosphofructokinase 1: pfkA.
  D-Tagatose 6-phosphate <=> D-Tagatose 1,6-bisphosphate. UTP + D-Tagatose 6-phosphate <=> UDP + D-Tagatose 1,6-bisphosphate (R03238, EC 2.7.1.11). Catalysed by 6-phosphofructokinase 1: pfkA.
  D-Tagatose 6-phosphate <=> D-Tagatose 1,6-bisphosphate. ITP + D-Tagatose 6-phosphate <=> IDP + D-Tagatose 1,6-bisphosphate (R03239, EC 2.7.1.11). Catalysed by 6-phosphofructokinase 1: pfkA.
  Lactose => alpha-D-Glucose + D-Galactose. Lactose + H2O <=> alpha-D-Glucose + D-Galactose (R01678, EC 3.2.1.23). Catalysed by beta-galactosidase: B9T62_05725, B9T62_27840, B9T62_24490, B9T62_36650, B9T62_00560, B9T62_08105.
  alpha-D-Glucose <=> alpha-D-Glucose 6-phosphate. ATP + alpha-D-Glucose <=> ADP + alpha-D-Glucose 6-phosphate (R01786, EC 2.7.1.2). Catalysed by glucokinase: B9T62_22545, B9T62_11390, B9T62_02260, B9T62_32955.
  Galactan => D-Galactose. Galactan + H2O <=> D-Galactose + Galactan (R01105, EC 3.2.1.23). Catalysed by beta-galactosidase: B9T62_05725, B9T62_27840, B9T62_24490, B9T62_36650, B9T62_00560, B9T62_08105; beta-galactosidase: B9T62_23135, B9T62_16130, B9T62_36720, B9T62_37655, B9T62_11785.
  alpha-D-Galactosyl-(1->3)-1D-myo-inositol <=> D-Galactose + myo-Inositol. alpha-D-Galactosyl-(1->3)-1D-myo-inositol + H2O <=> myo-Inositol + D-Galactose (R01194, EC 3.2.1.22). Catalysed by alpha-galactosidase: B9T62_13540; alpha-galactosidase: B9T62_25245, B9T62_01920, B9T62_37460, B9T62_02115, B9T62_05030, B9T62_08730, B9T62_17560.
  Raffinose => Sucrose. Raffinose + H2O <=> D-Galactose + Sucrose (R01103, EC 3.2.1.22). Catalysed by alpha-galactosidase: B9T62_13540; alpha-galactosidase: B9T62_25245, B9T62_01920, B9T62_37460, B9T62_02115, B9T62_05030, B9T62_08730, B9T62_17560.
  Sucrose => D-Glucose + D-Fructose. Sucrose + H2O <=> D-Fructose + D-Glucose (R00801, EC 3.2.1.10, 3.2.1.20, 3.2.1.26). Catalysed by oligo-1,6-glucosidase: B9T62_25560, B9T62_26630, B9T62_04365; alpha-glucosidase: B9T62_34855; beta-fructofuranosidase: B9T62_10780.
  Raffinose => Melibiose. Raffinose + H2O <=> Melibiose + D-Fructose (R02410, EC 3.2.1.26). Catalysed by beta-fructofuranosidase: B9T62_10780.
  Melibiose => D-Galactose + D-Glucose. Melibiose + H2O <=> D-Galactose + D-Glucose (R01101, EC 3.2.1.22). Catalysed by alpha-galactosidase: B9T62_13540; alpha-galactosidase: B9T62_25245, B9T62_01920, B9T62_37460, B9T62_02115, B9T62_05030, B9T62_08730, B9T62_17560.
  Stachyose => D-Galactose + Raffinose. Stachyose + H2O <=> Raffinose + D-Galactose (R03634, EC 3.2.1.22). Catalysed by alpha-galactosidase: B9T62_13540; alpha-galactosidase: B9T62_25245, B9T62_01920, B9T62_37460, B9T62_02115, B9T62_05030, B9T62_08730, B9T62_17560.
  Stachyose => D-Gal alpha 1->6D-Gal alpha 1->6D-Glucose. Stachyose + H2O <=> D-Gal alpha 1->6D-Gal alpha 1->6D-Glucose + D-Fructose (R03635, EC 3.2.1.26). Catalysed by beta-fructofuranosidase: B9T62_10780.
  D-Gal alpha 1->6D-Gal alpha 1->6D-Glucose => Melibiose + D-Galactose. D-Gal alpha 1->6D-Gal alpha 1->6D-Glucose + H2O <=> D-Galactose + Melibiose (R05549, EC 3.2.1.22). Catalysed by alpha-galactosidase: B9T62_13540; alpha-galactosidase: B9T62_25245, B9T62_01920, B9T62_37460, B9T62_02115, B9T62_05030, B9T62_08730, B9T62_17560.
  D-Glucose 1-phosphate <=> UDP-glucose. UTP + D-Glucose 1-phosphate <=> Diphosphate + UDP-glucose (R00289, EC 2.7.7.9). Catalysed by UTP--glucose-1-phosphate uridylyltransferase: galU (B9T62_29010), galU (B9T62_38120).
  D-Glucose 1-phosphate <=> alpha-D-Glucose 6-phosphate (R00959, EC 5.4.2.2). Catalysed by phosphoglucomutase: B9T62_29455.
  3-beta-D-Galactosyl-sn-glycerol <=> Glycerol + D-Galactose. 3-beta-D-Galactosyl-sn-glycerol + H2O <=> D-Galactose + Glycerol (R01104, EC 3.2.1.22). Catalysed by alpha-galactosidase: B9T62_13540; alpha-galactosidase: B9T62_25245, B9T62_01920, B9T62_37460, B9T62_02115, B9T62_05030, B9T62_08730, B9T62_17560.
  Epimelibiose <=> D-Mannose + D-Galactose. Epimelibiose + H2O <=> D-Mannose + D-Galactose (R01329, EC 3.2.1.22). Catalysed by alpha-galactosidase: B9T62_13540; alpha-galactosidase: B9T62_25245, B9T62_01920, B9T62_37460, B9T62_02115, B9T62_05030, B9T62_08730, B9T62_17560.
  Melibiitol <=> D-Sorbitol + D-Galactose. Melibiitol + H2O <=> D-Sorbitol + D-Galactose (R02926, EC 3.2.1.22). Catalysed by alpha-galactosidase: B9T62_13540; alpha-galactosidase: B9T62_25245, B9T62_01920, B9T62_37460, B9T62_02115, B9T62_05030, B9T62_08730, B9T62_17560.

This pathway is Galactose metabolism - Paenibacillus donghaensis.
KEGG pathway pdh00052
Class: Metabolism > Carbohydrate metabolism

Modules complete in this genome:
  Galactose degradation, Leloir pathway, galactose => alpha-D-glucose-1P (M00632)
  UDP-Gal biosynthesis, Gal => UDP-Gal (M00554)
